A KEGG organism pathway
Organism: Momordica charantia (bitter melon) (Eukaryotes > Plants > Eudicots > Cucumber family)
The steps and any description are KEGG's general ones. This genome's genes are matched to them by orthology.

[Genes]
- rrn16S (36165284): 16S ribosomal RNA [K26195]
- rrn16S (36165313): 16S ribosomal RNA [K26195]
- rrn23S (36165287): 23S ribosomal RNA [K26196]
- rrn23S (36165310): 23S ribosomal RNA [K26196]
- rrn5S (36165289): 5S ribosomal RNA [K28351]
- rrn5S (36165308): 5S ribosomal RNA [K28351]
- rrn4.5S (36165288): 4.5S ribosomal RNA [K01984]
- 111008481: 40S ribosomal protein SA-like [K02998]
- 111020345: 40S ribosomal protein SA-like [K02998]
- 111022622: 40S ribosomal protein SA-like [K02998]
- 111025257: 40S ribosomal protein SA-like [K02998]
- 111019870: 40S ribosomal protein S2-4-like [K02981]
- 111019990: 40S ribosomal protein S2-2 [K02981]
- 111017761: 40S ribosomal protein S3-3 [K02985]
- 111020989: 40S ribosomal protein S3-3-like [K02985]
- 111021901: 40S ribosomal protein S3-2-like [K02985]
- 111009457: 40S ribosomal protein S3a-like [K02984]
- 111009696: 40S ribosomal protein S3a [K02984]
- 111005064: 40S ribosomal protein S4-3 [K02987]
- 111008400: 40S ribosomal protein S4-3-like [K02987]
- 111015952: 40S ribosomal protein S4-3-like [K02987]
- 111019394: 40S ribosomal protein S5-like [K02989]
- 111020760: 40S ribosomal protein S5 [K02989]
- 111024000: 40S ribosomal protein S5-like [K02989]
- 111024160: 40S ribosomal protein S5-like [K02989]
- 111024592: 40S ribosomal protein S5-like [K02989]
- 111004918: 40S ribosomal protein S6 [K02991]
- 111005938: 40S ribosomal protein S6-like [K02991]
- 111007418: 40S ribosomal protein S7-like [K02993]
- 111008755: 40S ribosomal protein S7-like [K02993]
- 111011823: 40S ribosomal protein S8 [K02995]
- 111014721: 40S ribosomal protein S8 [K02995]
- 111020895: 40S ribosomal protein S8-like [K02995]
- 111012141: 40S ribosomal protein S9-2-like [K02997]
- 111012908: 40S ribosomal protein S9-2 [K02997]
- 111019211: 40S ribosomal protein S9-2 [K02997]
- 111008485: 40S ribosomal protein S10-1-like [K02947]
- 111005160: 40S ribosomal protein S11 [K02949]
- 111013135: 40S ribosomal protein S11-like [K02949]
- 111015439: 40S ribosomal protein S12-like [K02951]
- 111020127: 40S ribosomal protein S12-like [K02951]
- 111013762: 40S ribosomal protein S13-like [K02953]
- 111020380: 40S ribosomal protein S13 [K02953]
- 111023995: 40S ribosomal protein S13-like [K02953]
- 111010956: 40S ribosomal protein S14 [K02955]
- 111014391: 40S ribosomal protein S14-2 [K02955]
- 111009892: 40S ribosomal protein S15-4-like [K02958]
- 111016408: 40S ribosomal protein S15-4 [K02958]
- 111024642: 40S ribosomal protein S15-4-like [K02958]
- 111024643: 40S ribosomal protein S15-4-like [K02958]
- 111006763: 40S ribosomal protein S15a-1 [K02957]
- 111013530: 40S ribosomal protein S15a-1 [K02957]
- 111018536: 40S ribosomal protein S15a-5-like isoform X1 [K02957]
- 111008052: 40S ribosomal protein S16 [K02960]
- 111017623: 40S ribosomal protein S16 [K02960]
- 111017782: 40S ribosomal protein S16-like [K02960]
- 111006610: 40S ribosomal protein S17-4 [K02962]
- 111014323: 40S ribosomal protein S17-like [K02962]
- 111006290: 40S ribosomal protein S18 [K02964]
- RPS18C (111013525): 40S ribosomal protein S18 [K02964]
- 111006771: 40S ribosomal protein S19-3 [K02966]
- 111018495: 40S ribosomal protein S19-3-like [K02966]
- 111011551: 40S ribosomal protein S20-2-like [K02969]
- 111026092: 40S ribosomal protein S20-2 [K02969]
- 111009501: 40S ribosomal protein S21-2 [K02971]
- 111009905: 40S ribosomal protein S21-2-like [K02971]
- 111015149: 40S ribosomal protein S23-like [K02973]
- 111015536: 40S ribosomal protein S23 [K02973]
- 111013098: 40S ribosomal protein S24-1 [K02974]
- 111021019: 40S ribosomal protein S24-1-like [K02974]
- 111006746: 40S ribosomal protein S25-2-like [K02975]
- 111012531: 40S ribosomal protein S25-2 [K02975]
- 111018712: 40S ribosomal protein S25-2-like [K02975]
- 111006736: 40S ribosomal protein S26-1-like [K02976]
- 111015877: 40S ribosomal protein S26-1 [K02976]
- 111011775: 40S ribosomal protein S27-2 [K02978]
- 111017497: 40S ribosomal protein S27-2-like [K02978]
- 111005021: ubiquitin-40S ribosomal protein S27a-like [K02977]
- 111005022: ubiquitin-40S ribosomal protein S27a-like [K02977]
- 111019064: ubiquitin-40S ribosomal protein S27a [K02977]
- 111006903: 40S ribosomal protein S28-1-like [K02979]
- 111020023: 40S ribosomal protein S28-1 [K02979]
- 111025637: 40S ribosomal protein S28-1 [K02979]
- 111008726: 40S ribosomal protein S29 [K02980]
- 111017297: 40S ribosomal protein S29 [K02980]
- 111017627: 40S ribosomal protein S29 [K02980]
- 111014431: 40S ribosomal protein S30 [K02983]
- 111021859: 40S ribosomal protein S30 [K02983]
- 111006970: guanine nucleotide-binding protein subunit beta-like protein [K14753]
- PDE338 (111006579): uncharacterized protein LOC111006579 isoform X1 [K02945]
- RPS1 (111009464): 30S ribosomal protein S1, chloroplastic [K02945]
- 111009918: 30S ribosomal protein S1, chloroplastic-like isoform X1 [K02945]
- rps2 (36165208): ribosomal protein S2 [K02967]
- rps3 (36165271): ribosomal protein S3 [K02982]
- 111024155: LOW QUALITY PROTEIN: uncharacterized protein LOC111024155 [K02986]
- rps4 (36165229): ribosomal protein S4 [K02986]
- EMB3113 (111012511): 30S ribosomal protein S5, chloroplastic [K02988]
- 111017222: uncharacterized protein LOC111017222 [K02988]
- 111013137: uncharacterized protein LOC111013137 [K02990]
- 111022981: 30S ribosomal protein S6 alpha, chloroplastic [K02990]
- 111017903: LOW QUALITY PROTEIN: uncharacterized protein LOC111017903 [K02992]
- rps7 (36165281): ribosomal protein S7 [K02992]
- rps7 (36165316): ribosomal protein S7 [K02992]
- rps8 (36165268): ribosomal protein S8 [K02994]
- RPS9 (111013001): 30S ribosomal protein S9, chloroplastic [K02996]
- 111026113: 28S ribosomal protein S9, mitochondrial [K02996]
- 111010584: 30S ribosomal protein S10, chloroplastic [K02946]
- NFD3 (111011744): probable ribosomal protein S11, mitochondrial [K02948]
- rps11 (36165266): ribosomal protein S11 [K02948]
- 111007417: uncharacterized protein LOC111007417 [K02950]
- rps12 (36165193): ribosomal protein S12 [K02950]
- rps12 (36165257): ribosomal protein S12 [K02950]
- 111011934: 30S ribosomal protein S13, chloroplastic-like [K02952]
- 111011935: 30S ribosomal protein S13, chloroplastic-like [K02952]
- RPS14 (111006733): uncharacterized protein LOC111006733 [K02954]
- rps14 (36165192): ribosomal protein S14 [K02954]
- rps15 (36165304): ribosomal protein S15 [K02956]
- 111016603: 30S ribosomal protein S16-2, chloroplastic/mitochondrial [K02959]
- RPS17 (111018425): 30S ribosomal protein S17, chloroplastic [K02961]
- 111022528: uncharacterized protein LOC111022528 [K02961]
- rps18 (36165255): ribosomal protein S18 [K02963]
- rps19 (36165274): ribosomal protein S19 [K02965]
- PRPS20 (111010468): 30S ribosomal protein S20, chloroplastic [K02968]
- 111019699: uncharacterized protein LOC111019699 [K02970]
- 111019147: uncharacterized protein LOC111019147 [K17402]
- 111022041: 28S ribosomal protein S29, mitochondrial [K17408]
- 111008711: 28S ribosomal protein S33, mitochondrial [K17411]
- 111007394: uncharacterized protein LOC111007394 [K17413]
- GCD1 (111021386): uncharacterized protein LOC111021386 [K27351]
- PSRP2 (111021229): 30S ribosomal protein 2, chloroplastic [K28431]
- PSRP3/1 (111016859): 30S ribosomal protein 3, chloroplastic-like [K19032]
- 111007814: 30S ribosomal protein S31, mitochondrial [K19033]
- PSRP4 (111019400): 30S ribosomal protein S31, chloroplastic [K19033]
- 111019751: 60S ribosomal protein L3-2 [K02925]
- 111022987: 60S ribosomal protein L3 [K02925]
- 111015034: 60S ribosomal protein L4 [K02930]
- 111004895: 60S ribosomal protein L5-like [K02932]
- 111019739: 60S ribosomal protein L5 [K02932]
- 111019752: 60S ribosomal protein L5-like [K02932]
- 111019816: 60S ribosomal protein L5-like isoform X1 [K02932]
- 111020347: 60S ribosomal protein L6-1-like [K02934]
- 111021220: 60S ribosomal protein L6-like [K02934]
- 111007372: 60S ribosomal protein L7-2 [K02937]
- 111021148: 60S ribosomal protein L7-4-like [K02937]
- 111021521: 60S ribosomal protein L7-1-like [K02937]
- 111025426: 60S ribosomal protein L7-1-like [K02937]
- 111023378: 60S ribosomal protein L7a-1 [K02936]
- 111024505: 60S ribosomal protein L7a-1-like [K02936]
- 111024515: 60S ribosomal protein L7a-2 [K02936]
- EMB2296 (111005865): 60S ribosomal protein L8 [K02938]
- 111010376: 60S ribosomal protein L8-like [K02938]
- 111011642: 60S ribosomal protein L9 [K02940]
- 111026041: 60S ribosomal protein L9-like [K02940]
- 111006723: 60S ribosomal protein L10 [K02866]
- 111012895: 60S ribosomal protein L10-like [K02866]
- 111017508: 60S ribosomal protein L10-like [K02866]
- PGY1 (111012713): 60S ribosomal protein L10a [K02865]
- 111020664: 60S ribosomal protein L10a-like [K02865]
- 111010658: 60S ribosomal protein L11-1 [K02868]
- 111012483: 60S ribosomal protein L11-1-like [K02868]
- 111016813: 60S ribosomal protein L11 isoform X1 [K02868]
- 111013771: 60S ribosomal protein L12-like [K02870]
- 111015139: 60S ribosomal protein L12 [K02870]
- 111011681: 60S ribosomal protein L13-1 [K02873]
- 111026157: 60S ribosomal protein L13-1-like [K02873]
- 111009887: 60S ribosomal protein L13a-4 [K02872]
- 111016129: 60S ribosomal protein L13a-4-like [K02872]
- 111009528: 60S ribosomal protein L14-2-like [K02875]
- 111013430: 60S ribosomal protein L14-2-like [K02875]
- 111020745: 60S ribosomal protein L14-2-like [K02875]
- 111011546: 60S ribosomal protein L15-2 [K02877]
- 111021992: 60S ribosomal protein L15-2 [K02877]
- 111005205: 60S ribosomal protein L17-2-like [K02880]
- 111019795: 60S ribosomal protein L17-2 [K02880]
- 111007696: 60S ribosomal protein L18-2-like [K02883]
- 111023330: 60S ribosomal protein L18-3 [K02883]
- 111007453: 60S ribosomal protein L18a-like protein [K02882]
- 111010965: 60S ribosomal protein L18a-like protein [K02882]
- 111015828: 60S ribosomal protein L18a-like [K02882]
- 111024455: 60S ribosomal protein L18a [K02882]
- 111007130: 60S ribosomal protein L19-3-like [K02885]
- 111009519: 60S ribosomal protein L19-2 [K02885]
- 111021109: 60S ribosomal protein L19-1-like [K02885]
- 111022408: 60S ribosomal protein L19-1 [K02885]
- 111019384: 60S ribosomal protein L21-2 [K02889]
- 111015359: 60S ribosomal protein L22-2 [K02891]
- 111022271: 60S ribosomal protein L22-2 [K02891]
- 111009851: 60S ribosomal protein L23 [K02894]
- 111022746: 60S ribosomal protein L23 [K02894]
- 111024203: 60S ribosomal protein L23 isoform X1 [K02894]
- 111006585: 60S ribosomal protein L23A [K02893]
- 111010227: 60S ribosomal protein L23a [K02893]
- 111021582: 60S ribosomal protein L23a [K02893]
- 111007521: probable ribosome biogenesis protein RLP24 [K02896]
- 111013702: 60S ribosomal protein L24-like [K02896]
- 111014379: 60S ribosomal protein L24 [K02896]
- 111017299: probable ribosome biogenesis protein RLP24 [K02896]
- 111005284: 60S ribosomal protein L26-1 [K02898]
- 111017871: 60S ribosomal protein L26-1-like [K02898]
- 111013189: 60S ribosomal protein L27-like [K02901]
- 111023832: 60S ribosomal protein L27-3 [K02901]
- 111008562: 60S ribosomal protein L27a-3-like [K02900]
- 111019760: 60S ribosomal protein L27a-3 [K02900]
- 111016861: 60S ribosomal protein L28-2-like [K02903]
- 111021927: 60S ribosomal protein L28-1-like [K02903]
- 111009591: 60S ribosomal protein L29-1-like [K02905]
- 111024339: 60S ribosomal protein L29-1-like [K02905]
- 111012013: 60S ribosomal protein L30-like [K02908]
- 111024087: 60S ribosomal protein L30 [K02908]
- 111014586: 60S ribosomal protein L31 [K02910]
- 111020269: 60S ribosomal protein L31 [K02910]
- 111021941: 60S ribosomal protein L31 [K02910]
- 111010921: 60S ribosomal protein L32-1 [K02912]
- 111012261: 60S ribosomal protein L32-1-like [K02912]
- 111006730: 60S ribosomal protein L34-like [K02915]
- 111007389: 60S ribosomal protein L34-like [K02915]
- 111020506: 60S ribosomal protein L34 [K02915]
- 111006751: 60S ribosomal protein L35 [K02918]
- 111010277: 60S ribosomal protein L35-2 [K02918]
- 111010174: 60S ribosomal protein L35a-1-like [K02917]
- 111010197: 60S ribosomal protein L35a-1-like [K02917]
- 111023496: 60S ribosomal protein L35a-1-like [K02917]
- 111023732: 60S ribosomal protein L35a-1 [K02917]
- 111011461: 60S ribosomal protein L36-2-like [K02920]
- 111022683: 60S ribosomal protein L36-2-like [K02920]
- 111018628: 60S ribosomal protein L37-3 [K02922]
- 111021025: 60S ribosomal protein L37-3-like [K02922]
- 111016070: 60S ribosomal protein L37a [K02921]
- 111022797: 60S ribosomal protein L37a [K02921]
- 111023129: 60S ribosomal protein L37a-like [K02921]
- 111023682: putative 60S ribosomal protein L37a-1 [K02921]
- 111014742: 60S ribosomal protein L38 [K02923]
- 111014746: 60S ribosomal protein L38 [K02923]
- 111025496: 60S ribosomal protein L38-like isoform X1 [K02923]
- 111004596: 60S ribosomal protein L39-1 [K02924]
- 111007203: 60S ribosomal protein L39-1-like [K02924]
- 111007536: 60S ribosomal protein L39 [K02924]
- 111018088: 60S ribosomal protein L39 [K02924]
- 111009413: ubiquitin-60S ribosomal protein L40 [K02927]
- 111011559: ubiquitin-60S ribosomal protein L40 [K02927]
- 111017868: ubiquitin-60S ribosomal protein L40 [K02927]
- 111014642: 60S ribosomal protein L44 [K02929]
- 111020742: 60S ribosomal protein L44 [K02929]
- 111018938: 60S acidic ribosomal protein P0-like [K02941]
- 111023743: 60S acidic ribosomal protein P0 [K02941]
- 111009401: 60S acidic ribosomal protein P1-like isoform X1 [K02942]
- 111011416: 60S acidic ribosomal protein P1-like [K02942]
- 111013791: 60S acidic ribosomal protein P1-like [K02942]
- 111013605: 60S acidic ribosomal protein P2-2-like [K02943]
- 111013606: 60S acidic ribosomal protein P2A-like [K02943]
- 111018649: 60S acidic ribosomal protein P2-1-like [K02943]
- 111020580: 60S acidic ribosomal protein P2B-like [K02943]
- 111020814: 60S acidic ribosomal protein P3-2 [K28397]
- 111020212: 50S ribosomal protein L1, chloroplastic-like [K02863]
- 111020374: LOW QUALITY PROTEIN: 50S ribosomal protein L1, chloroplastic-like [K02863]
- rpl2 (36165275): ribosomal protein L2 [K02886]
- RPL3P (111009440): 50S ribosomal protein L3-2, chloroplastic [K02906]
- 111022824: 50S ribosomal protein L3, chloroplastic [K02906]
- 111005636: uncharacterized protein LOC111005636 isoform X1 [K02926]
- RPL4 (111017027): 50S ribosomal protein L4, chloroplastic [K02926]
- 111016423: 50S ribosomal protein L5, chloroplastic [K02931]
- EMB2394 (111008030): 50S ribosomal protein L6, chloroplastic [K02933]
- 111024915: uncharacterized protein LOC111024915 [K02933]
- 111011756: uncharacterized protein LOC111011756 [K02939]
- RPL9 (111020499): 50S ribosomal protein L9, chloroplastic [K02939]
- EMB3136 (111009986): 50S ribosomal protein L10, chloroplastic [K02864]
- MRPL11 (111005691): 54S ribosomal protein L19, mitochondrial [K02867]
- PRPL11 (111022678): 50S ribosomal protein L11, chloroplastic [K02867]
- 111005287: uncharacterized protein LOC111005287 [K02935]
- 111005295: uncharacterized protein LOC111005295 [K02935]
- 111006430: 50S ribosomal protein L12, chloroplastic-like [K02935]
- 111009067: uncharacterized protein LOC111009067 [K02935]
- 111019918: 50S ribosomal protein L12, chloroplastic-like [K02935]
- 111022207: uncharacterized protein LOC111022207 [K02935]
- 111005959: uncharacterized protein LOC111005959 [K02871]
- EMB1473 (111006518): 50S ribosomal protein L13, chloroplastic [K02871]
- 111010318: uncharacterized protein LOC111010318 [K02871]
- 111015838: 50S ribosomal protein HLP, mitochondrial isoform X1 [K02874]
- rpl14 (36165269): ribosomal protein L14 [K02874]
- RPL15 (111018748): 50S ribosomal protein L15, chloroplastic [K02876]
- 111020009: uncharacterized protein LOC111020009 [K02876]
- 111024111: uncharacterized protein LOC111024111 isoform X1 [K02876]
- rpl16 (36165273): ribosomal protein L16 [K02878]
- 111005280: uncharacterized protein LOC111005280 [K02879]
- 111024059: 50S ribosomal protein L17, chloroplastic [K02879]
- 111009192: 50S ribosomal protein L18, chloroplastic [K02881]
- 111009286: uncharacterized protein LOC111009286 [K02881]
- 111016081: uncharacterized protein LOC111016081 [K02881]
- 111020202: uncharacterized protein LOC111020202 [K02881]
- 111009074: 50S ribosomal protein L19, chloroplastic-like [K02884]
- 111022660: 50S ribosomal protein L19-1, chloroplastic [K02884]
- 111018005: uncharacterized protein LOC111018005 [K02887]
- rpl20 (36165256): ribosomal protein L20 [K02887]
- NFD1 (111005353): 50S ribosomal protein L21, mitochondrial [K02888]
- RPL21C (111013483): 50S ribosomal protein L21, chloroplastic [K02888]
- 111024848: uncharacterized protein LOC111024848 [K02890]
- rpl22 (36165270): ribosomal protein L22 [K02890]
- 111008152: uncharacterized protein LOC111008152 [K02892]
- rpl23 (36165254): ribosomal protein L23 [K02892]
- rpl23 (36165276): ribosomal protein L23 [K02892]
- RPL24 (111012769): 50S ribosomal protein L24, chloroplastic [K02895]
- 111015327: uncharacterized protein LOC111015327 [K02895]
- 111016648: uncharacterized protein LOC111016648 [K02897]
- 111022615: uncharacterized protein LOC111022615 isoform X1 [K02897]
- RPL27 (111006224): 50S ribosomal protein L27, chloroplastic [K02899]
- 111023867: uncharacterized protein LOC111023867 [K02899]
- 111014872: uncharacterized protein LOC111014872 [K02902]
- PRPL28 (111015252): 50S ribosomal protein L28, chloroplastic [K02902]
- 111008086: 50S ribosomal protein L29, chloroplastic [K02904]
- 111011134: uncharacterized protein LOC111011134 [K02907]
- EMB2184 (111008063): LOW QUALITY PROTEIN: 50S ribosomal protein L31, chloroplastic [K02909]
- 111019232: uncharacterized protein LOC111019232 [K02911]
- 111009198: uncharacterized protein LOC111009198 [K02913]
- 111009599: uncharacterized protein LOC111009599 [K02913]
- rpl33 (36165191): ribosomal protein L33 [K02913]
- 111012484: 50S ribosomal protein L34, chloroplastic [K02914]
- 111020350: uncharacterized protein LOC111020350 [K02914]
- PRPL35 (111007484): 50S ribosomal protein L35, chloroplastic isoform X1 [K02916]
- 111014487: uncharacterized protein LOC111014487 [K02919]
- rpl36 (36165267): ribosomal protein L36 [K02919]
- 111013068: 39S ribosomal protein L41-A, mitochondrial [K17422]
- 111024881: 54S ribosomal protein L51, mitochondrial [K17424]
- 111025682: uncharacterized protein LOC111025682 [K17426]
- DECOY (111018491): 39S ribosomal protein L46, mitochondrial isoform X1 [K17427]
- 111007392: 39S ribosomal protein L47, mitochondrial [K17428]
- 111010210: uncharacterized protein LOC111010210 [K17434]
- 111021461: 54S ribosomal protein L37, mitochondrial-like [K17435]
- PSRP5 (111021747): 50S ribosomal protein 5, chloroplastic [K19034]
- PSRP6 (111007842): 50S ribosomal protein 6, chloroplastic [K19035]

Name of this pathway: Ribosome - Momordica charantia (bitter melon)
KEGG pathway mcha03010
Class: Genetic Information Processing > Translation
